# Protein modification > acetylation > NatC N-terminal acetylase complex

Organism: Aegilops tauschii
Source: MapMan bin assignment (PLAZA 5.0)

Protein modification > acetylation > NatC N-terminal acetylase complex > catalytic component NAA30 (1):
AET1Gv20312900

Protein modification > acetylation > NatC N-terminal acetylase complex > auxiliary component NAA35 (1):
AET6Gv20909200

Identifier: 18.2.3
Parent bin: Protein modification > acetylation
Child terms with annotated genes: Protein modification > acetylation > NatC N-terminal acetylase complex > catalytic component NAA30 (1); Protein modification > acetylation > NatC N-terminal acetylase complex > auxiliary component NAA35 (1)
